A KEGG organism pathway
Organism: Urechidicola croceus (Prokaryotes > Bacteria > Bacteroidota > Urechidicola)
Projected from a reference pathway through KEGG orthologs, so not all of it need apply to this organism.
Only part of this genome's gene assignments is listed here.

Reactions:
  L-Alanine <=> D-Alanine (R00401, EC 5.1.1.1). Catalysed by alanine racemase: LPB138_12140.
  L-Aspartate <=> D-Aspartate (R00491, EC 5.1.1.13). Catalysed by aspartate racemase: LPB138_02870.
  D-Glutamate => UDP-N-acetylmuramoyl-L-alanyl-D-glutamate. ATP + UDP-N-acetylmuramoyl-L-alanine + D-Glutamate <=> ADP + Orthophosphate + UDP-N-acetylmuramoyl-L-alanyl-D-glutamate (R02783, EC 6.3.2.9). Catalysed by UDP-N-acetylmuramoylalanine--D-glutamate ligase: LPB138_13420.
  L-Glutamate <=> D-Glutamate (R00260, EC 5.1.1.3). Catalysed by glutamate racemase: LPB138_08130.
  meso-2,6-Diaminoheptanedioate => L-Lysine. meso-2,6-Diaminoheptanedioate <=> L-Lysine + CO2 (R00451, EC 4.1.1.20). Catalysed by diaminopimelate decarboxylase: LPB138_03720.

Name of this pathway: D-Amino acid metabolism - Urechidicola croceus
KEGG pathway lul00470
Class: Metabolism > Metabolism of other amino acids
